A KEGG organism pathway
Organism: Paremcibacter congregatus (Prokaryotes > Bacteria > Alphaproteobacteria > Paremcibacter)
Derived from the reference map by orthology, which does not show that the pathway is active here.

## Genes
* FIV45_15690: RNA pyrophosphohydrolase [K08311; EC 3.6.1.-]
* FIV45_09370: Rne/Rng family ribonuclease [K08300; EC 3.1.26.12]
* FIV45_07320: phosphopyruvate hydratase [K01689; EC 4.2.1.11]
* pnp (FIV45_18265): polyribonucleotide nucleotidyltransferase [K00962; EC 2.7.7.8]
* FIV45_05890: DEAD/DEAH box helicase [K11927; EC 5.6.2.7]
* FIV45_08455: DEAD/DEAH box helicase [K11927; EC 5.6.2.7]
* rnr (FIV45_08625): ribonuclease R [K12573; EC 3.1.13.1]
* recQ (FIV45_14065): DNA helicase RecQ [K03654; EC 5.6.2.4]
* FIV45_17960: transcription termination factor Rho [K03628]
* FIV45_10865: ribonuclease J [K12574; EC 3.1.-.-]
* dnaK (FIV45_06500): molecular chaperone DnaK [K04043]
* groL (FIV45_13655): chaperonin GroEL [K04077; EC 5.6.1.7]
* hfq (FIV45_07460): RNA chaperone Hfq [K03666]
* FIV45_07205: RNA degradosome polyphosphate kinase [K00937; EC 2.7.4.1]
* FIV45_08815: CCA tRNA nucleotidyltransferase [K00970; EC 2.7.7.19]

This pathway is RNA degradation - Paremcibacter congregatus.
KEGG pathway ecog03018
Class: Genetic Information Processing > Folding, sorting and degradation

The correct processing, quality control and turnover of cellular RNA molecules are critical to many aspects in the expression of genetic information. In eukaryotes, two major pathways of mRNA decay exist and both pathways are initiated by poly(A) shortening of the mRNA. In the 5' to 3' pathway, this is followed by decapping which then permits the 5' to 3' exonucleolytic degradation of transcripts. In the 3' to 5' pathway, the exosome, a large multisubunit complex, plays a key role. The exosome exists in archaeal cells, too. In bacteria, endoribonuclease E, a key enzyme involved in RNA decay and processing, organizes a protein complex called degradosome. RNase E or R interacts with the phosphate-dependent exoribonuclease polynucleotide phosphorylase, DEAD-box helicases, and additional factors in the RNA-degrading complex.
